wax esters biosynthesis I

Organism: Zea mays CML322
Source: MaizeGDB_E2P2_CML322 E2P2 pathway table (computationally predicted pathway/genome database)

Steps:
1. a long-chain fatty acyl-CoA + 2 NADPH + 2 H+ => a long-chain fatty alcohol + coenzyme A + 2 NADP+ (EC 1.2.1.84; RXN-9344)
   enzyme: alcohol-forming fatty acyl-CoA reductase (NADPH), encoded by Zm00025ab040760, Zm00025ab040780, Zm00025ab182310, Zm00025ab209120, Zm00025ab319430, Zm00025ab418260
2. a long-chain fatty acyl-CoA + a long-chain fatty alcohol => coenzyme A + a long-chain alcohol--long-chain acyl wax ester (EC 2.3.1.75; 2.3.1.75-RXN)
   enzyme: long-chain-alcohol O-fatty-acyltransferase, encoded by Zm00025ab082710, Zm00025ab089330, Zm00025ab162480, Zm00025ab164080, Zm00025ab306390, Zm00025ab419510, Zm00025ab442100

Genes (13): Zm00025ab040760, Zm00025ab040780, Zm00025ab182310, Zm00025ab209120, Zm00025ab319430, Zm00025ab418260, Zm00025ab082710, Zm00025ab089330, Zm00025ab162480, Zm00025ab164080, Zm00025ab306390, Zm00025ab419510, Zm00025ab442100

Identifier: PWY-5884
Synonyms: jojoba wax biosynthesis; liquid seed wax biosynthesis
Pathway class: Fatty Acid and Lipid Biosynthesis
Evidence in the reference record: computational

Summary (from the reference record of this pathway):
Seeds of jojoba, a desert shrub contain an unique lipid or esters of very long-chain fatty acids (18:1, 20:1, 22:1) and long-chain alcohols. It is unique among higher plants in that the seed that has storage lipids in the form of liquid wax [PMID 10712527]. The waxes are produced in developing embryos during seed formation. The commercial interest in cultivating this plant for industrial and pharmaceutical use of its wax has lead to the identification of the biosynthetic pathways and some genes have been cloned. Transgenic technology has enabled the engineering of these genes into other plants with promising results. Several U.S patents exists for the enzymes of this pathway given their potential use in industry [PMID 8742713]. This pathway is carried forward by a alcohol forming FAR (fatty acyl-CoA reductase) that is part of the integral membrane, they carry out the reduction of fatty acyl-CoA to a fatty alcohol by a four-electron transfer [PMID 10712526]. NADH or NADPH are used as cofactors, the reaction proceeds through an aldehyde that is not released. These enzymes are distinct from other soluble FAR's that carry out the reduction in a two step electron transfer yielding an aldehyde and a second step is involved in the formation of an alcohol. Jojoba wax synthase shares protein sequence identity with seven Arabidopsis genes, though none have been isolated yet. Co-expression of the enzyme complement of jojoba KCS, FAR and WS in transgenic Arabidopsis plants resulted in the production of large amounts of wax in the seeds. Wax monoester production in mammals seems to be carried out by enzymes that do not have similarities with the plant wax synthases described in this pathway based on the cloning and characterization of wax synthase from mouse preputial glands [PMID 15220349].
